Organism: Melioribacter roseus P3M-2. Proteins placed by automatic annotation (unreviewed entries).

Sub-pathway: 5-aminolevulinate from L-glutamyl-tRNA(Glu)
Step 1 of 2: glutamyl-tRNA reductase (EC 1.2.1.70). Genes: hemA (MROS_0612, I6Z3X9)
  (S)-4-amino-5-oxopentanoate + tRNA(Glu) + NADP(+) = L-glutamyl-tRNA(Glu) + NADPH + H(+) [RHEA:12344]
Step 2 of 2: glutamate-1-semialdehyde 2,1-aminomutase (EC 5.4.3.8). Genes: hemL (MROS_0615, I6ZXT1)
  (S)-4-amino-5-oxopentanoate = 5-aminolevulinate [RHEA:14265]

Sub-pathway: coproporphyrinogen-III from 5-aminolevulinate
Step 1 of 4: porphobilinogen synthase (EC 4.2.1.24). Genes: MROS_0604 (I6YTH3)
  2 5-aminolevulinate = porphobilinogen + 2 H2O + H(+) [RHEA:24064]
Step 2 of 4: hydroxymethylbilane synthase (EC 2.5.1.61). Genes: hemC (MROS_0611, I6ZP88)
  4 porphobilinogen + H2O = hydroxymethylbilane + 4 NH4(+) [RHEA:13185]
Step 4 of 4: uroporphyrinogen decarboxylase (EC 4.1.1.37). Genes: hemE (MROS_0609, I6YTH9)
  uroporphyrinogen III + 4 H(+) = coproporphyrinogen III + 4 CO2 [RHEA:19865]

Sub-pathway: protoporphyrinogen-IX from coproporphyrinogen-III (AdoMet route)
Step 1 of 1: coproporphyrinogen dehydrogenase (EC 1.3.98.3). Genes: MROS_0608 (I7A1I3)
  coproporphyrinogen III + 2 S-adenosyl-L-methionine = protoporphyrinogen IX + 2 5'-deoxyadenosine + 2 L-methionine + 2 CO2 [RHEA:15425]

Pathway: protoporphyrin-IX biosynthesis (porphyrin-containing compound metabolism) in Melioribacter roseus P3M-2.
